Organism: Malaciobacter pacificus. Proteins placed by automatic annotation (unreviewed entries).

Sub-pathway: (S)-tetrahydrodipicolinate from L-aspartate
Step 1 of 4: aspartate kinase (EC 2.7.2.4). Genes: APAC_0827 (A0A5C2H6Z3), lysC (APAC_1426, A0A5C2HAI4)
  L-aspartate + ATP = 4-phospho-L-aspartate + ADP [RHEA:23776]
Step 2 of 4: aspartate-semialdehyde dehydrogenase (EC 1.2.1.11). Genes: asd (APAC_1724, A0A5C2HEJ7)
  L-aspartate 4-semialdehyde + phosphate + NADP(+) = 4-phospho-L-aspartate + NADPH + H(+) [RHEA:24284]
Step 3 of 4: 4-hydroxy-tetrahydrodipicolinate synthase (EC 4.3.3.7). Genes: dapA (APAC_1683, A0A5C2H8Y0)
  L-aspartate 4-semialdehyde + pyruvate = (2S,4S)-4-hydroxy-2,3,4,5-tetrahydrodipicolinate + H2O + H(+) [RHEA:34171]
Step 4 of 4: 4-hydroxy-tetrahydrodipicolinate reductase (EC 1.17.1.8). Genes: dapB (APAC_0273, A0A5C2H7H5)
  (S)-2,3,4,5-tetrahydrodipicolinate + NAD(+) + H2O = (2S,4S)-4-hydroxy-2,3,4,5-tetrahydrodipicolinate + NADH + H(+) [RHEA:35323]
  (S)-2,3,4,5-tetrahydrodipicolinate + NADP(+) + H2O = (2S,4S)-4-hydroxy-2,3,4,5-tetrahydrodipicolinate + NADPH + H(+) [RHEA:35331]

Sub-pathway: LL-2,6-diaminopimelate from (S)-tetrahydrodipicolinate (succinylase route)
Step 3 of 3: succinyl-diaminopimelate desuccinylase (EC 3.5.1.18). Genes: dapE (APAC_1155, A0A5C2H5P4)
  N-succinyl-(2S,6S)-2,6-diaminopimelate + H2O = (2S,6S)-2,6-diaminopimelate + succinate [RHEA:22608]

Sub-pathway: DL-2,6-diaminopimelate from LL-2,6-diaminopimelate
Step 1 of 1: diaminopimelate epimerase (EC 5.1.1.7). Genes: dapF (APAC_0127, A0A5C2H2W0)
  (2S,6S)-2,6-diaminopimelate = meso-2,6-diaminopimelate [RHEA:15393]

Sub-pathway: L-lysine from DL-2,6-diaminopimelate
Step 1 of 1: diaminopimelate decarboxylase (EC 4.1.1.20). Genes: lysA (APAC_0253, A0A5C2H873)
  meso-2,6-diaminopimelate + H(+) = L-lysine + CO2 [RHEA:15101]

Not placed at a step:
Other members. Genes: dapD (APAC_1070, A0A5C2HAJ4)

Pathway: L-lysine biosynthesis via DAP pathway (amino-acid biosynthesis) in Malaciobacter pacificus.
